Fatty acid degradation - Candidatus Pelagibacter ubique
KEGG pathway pub00071
Organism: Candidatus Pelagibacter ubique (Prokaryotes > Bacteria > Alphaproteobacteria > Pelagibacter)
Derived from the reference map by orthology, which does not show that the pathway is active here.
Only part of this genome's gene assignments is listed here.
Class: Metabolism > Lipid metabolism

Reactions
* (S)-3-Hydroxyhexadecanoyl-CoA <=> 3-Oxopalmitoyl-CoA. (S)-3-Hydroxyhexadecanoyl-CoA + NAD+ <=> 3-Oxopalmitoyl-CoA + NADH + H+ (R04737, EC 1.1.1.35). Catalysed by 3-hydroxyacyl-CoA dehydrogenase: fadB (SAR11_1333).
* (S)-3-Hydroxytetradecanoyl-CoA <=> 3-Oxotetradecanoyl-CoA. (S)-3-Hydroxytetradecanoyl-CoA + NAD+ <=> 3-Oxotetradecanoyl-CoA + NADH (R04739, EC 1.1.1.35). Catalysed by 3-hydroxyacyl-CoA dehydrogenase: fadB.
* (S)-3-Hydroxydodecanoyl-CoA <=> 3-Oxododecanoyl-CoA. (S)-3-Hydroxydodecanoyl-CoA + NAD+ <=> 3-Oxododecanoyl-CoA + NADH + H+ (R04741, EC 1.1.1.35). Catalysed by 3-hydroxyacyl-CoA dehydrogenase: fadB.
* (S)-Hydroxydecanoyl-CoA <=> 3-Oxodecanoyl-CoA. (S)-Hydroxydecanoyl-CoA + NAD+ <=> 3-Oxodecanoyl-CoA + NADH + H+ (R04743, EC 1.1.1.35). Catalysed by 3-hydroxyacyl-CoA dehydrogenase: fadB.
* (S)-3-Hydroxyoctanoyl-CoA <=> 3-Oxooctanoyl-CoA. (S)-3-Hydroxyoctanoyl-CoA + NAD+ <=> 3-Oxooctanoyl-CoA + NADH + H+ (R04745, EC 1.1.1.35). Catalysed by 3-hydroxyacyl-CoA dehydrogenase: fadB.
* (S)-Hydroxyhexanoyl-CoA <=> 3-Oxohexanoyl-CoA. (S)-Hydroxyhexanoyl-CoA + NAD+ <=> 3-Oxohexanoyl-CoA + NADH + H+ (R04748, EC 1.1.1.35). Catalysed by 3-hydroxyacyl-CoA dehydrogenase: fadB.
* 3-Oxohexanoyl-CoA <=> Butanoyl-CoA + Acetyl-CoA. Acetyl-CoA + Butanoyl-CoA <=> CoA + 3-Oxohexanoyl-CoA (R01177, EC 2.3.1.9). Catalysed by acetyl-CoA C-acetyltransferase: thlA (SAR11_0428).
* (S)-3-Hydroxybutanoyl-CoA <=> Acetoacetyl-CoA. (S)-3-Hydroxybutanoyl-CoA + NAD+ <=> Acetoacetyl-CoA + NADH + H+ (R01975, EC 1.1.1.35). Catalysed by 3-hydroxyacyl-CoA dehydrogenase: fadB.
* Acetoacetyl-CoA <=> Acetyl-CoA. 2 Acetyl-CoA <=> CoA + Acetoacetyl-CoA (R00238, EC 2.3.1.9). Catalysed by acetyl-CoA C-acetyltransferase: thlA.
* Hexadecanoic acid <=> Palmitoyl-CoA. ATP + Hexadecanoic acid + CoA <=> AMP + Palmitoyl-CoA + Diphosphate (R01280, EC 6.2.1.3). Catalysed by long-chain-fatty-acid---CoA ligase: faa1 (SAR11_0422).
* Primary alcohol <=> Aldehyde. Primary alcohol + NAD+ <=> Aldehyde + NADH + H+ (R00623, EC 1.1.1.1). Catalysed by S-(hydroxymethyl)glutathione dehydrogenase / alcohol dehydrogenase: SAR11_0529.
* Aldehyde <=> Fatty acid. Aldehyde + NAD+ + H2O <=> Fatty acid + NADH + H+ (R00631, EC 1.2.1.3). Catalysed by aldehyde dehydrogenase (NAD+): SAR11_0862, SAR11_1328.

Modules complete in this genome
* beta-Oxidation, acyl-CoA synthesis (M00086)
